Lipid IV(A) biosynthesis in Dethiosulfovibrio peptidovorans DSM 11002

Class: Glycolipid biosynthesis. Proteins placed by automatic annotation (unreviewed entries).

Sub-pathway: lipid IV(A) from (3R)-3-hydroxytetradecanoyl-[acyl-carrier-protein] and UDP-N-acetyl-alpha-D-glucosamine
Step 2 of 6: UDP-3-O-acyl-N-acetylglucosamine deacetylase (EC 3.5.1.108). Genes: lpxC (Dpep_0254, D2Z368)
  a UDP-3-O-[(3R)-3-hydroxyacyl]-N-acetyl-alpha-D-glucosamine + H2O = a UDP-3-O-[(3R)-3-hydroxyacyl]-alpha-D-glucosamine + acetate [RHEA:67816]
Step 6 of 6: tetraacyldisaccharide 4'-kinase (EC 2.7.1.130). Genes: lpxK (Dpep_0245, D2Z359)
  a lipid A disaccharide + ATP = a lipid IVA + ADP + H(+) [RHEA:67840]
